Fatty acid biosynthesis - Methyloraptor flagellatus
KEGG pathway mflg00061
Organism: Methyloraptor flagellatus (Prokaryotes > Bacteria > Alphaproteobacteria > Methyloraptor)
Derived from the reference map by orthology, which does not show that the pathway is active here.
Only part of this genome's gene assignments is listed here.
Class: Metabolism > Lipid metabolism

## Fatty acid biosynthesis, elongation (module M00083, complete in this genome)
1. Acetyl-[acyl-carrier protein] + Malonyl-[acyl-carrier protein] => Acetoacetyl-[acp]. Acetyl-[acyl-carrier protein] + Malonyl-[acyl-carrier protein] <=> Acetoacetyl-[acp] + CO2 + Acyl-carrier protein (R04355, EC 2.3.1.179, 2.3.1.41). Catalysed by 3-oxoacyl-[acyl-carrier-protein] synthase I: fabB (ABS361_15720); 3-oxoacyl-[acyl-carrier-protein] synthase II: fabF (ABS361_10785).
2. Acetoacetyl-[acp] <=> (3R)-3-Hydroxybutanoyl-[acyl-carrier protein]. (3R)-3-Hydroxybutanoyl-[acyl-carrier protein] + NADP+ <=> Acetoacetyl-[acp] + NADPH + H+ (R04533, EC 1.1.1.100). Catalysed by 3-oxoacyl-[acyl-carrier protein] reductase: ABS361_06325.
3. (3R)-3-Hydroxybutanoyl-[acyl-carrier protein] <=> But-2-enoyl-[acyl-carrier protein]. (3R)-3-Hydroxybutanoyl-[acyl-carrier protein] <=> But-2-enoyl-[acyl-carrier protein] + H2O (R04428, EC 4.2.1.59). Catalysed by 3-hydroxyacyl-[acyl-carrier protein] dehydratase / trans-2-decenoyl-[acyl-carrier protein] isomerase: fabA (ABS361_15715); 3-hydroxyacyl-[acyl-carrier-protein] dehydratase: fabZ (ABS361_08165).
4. But-2-enoyl-[acyl-carrier protein] <=> Butyryl-[acp]. Butyryl-[acp] + NAD+ <=> But-2-enoyl-[acyl-carrier protein] + NADH + H+ (R04429, EC 1.3.1.9). Catalysed by enoyl-[acyl-carrier protein] reductase I: fabI (ABS361_00895), fabI (ABS361_13215), fabI (ABS361_15725). Alternatively: Butyryl-[acp] + NADP+ <=> But-2-enoyl-[acyl-carrier protein] + NADPH + H+ (R04430, EC 1.3.1.10). Catalysed by enoyl-[acyl-carrier protein] reductase I: fabI.
5. Butyryl-[acp] + Malonyl-[acyl-carrier protein] => 3-Oxohexanoyl-[acp]. Butyryl-[acp] + Malonyl-[acyl-carrier protein] <=> 3-Oxohexanoyl-[acp] + CO2 + Acyl-carrier protein (R04952, EC 2.3.1.179, 2.3.1.41). Catalysed by 3-oxoacyl-[acyl-carrier-protein] synthase I: fabB; 3-oxoacyl-[acyl-carrier-protein] synthase II: fabF.
6. 3-Oxohexanoyl-[acp] <=> (3R)-3-Hydroxyhexanoyl-[acyl-carrier protein]. (3R)-3-Hydroxyhexanoyl-[acyl-carrier protein] + NADP+ <=> 3-Oxohexanoyl-[acp] + NADPH + H+ (R04953, EC 1.1.1.100). Catalysed by 3-oxoacyl-[acyl-carrier protein] reductase: ABS361_06325.
7. (3R)-3-Hydroxyhexanoyl-[acyl-carrier protein] <=> trans-Hex-2-enoyl-[acp]. (3R)-3-Hydroxyhexanoyl-[acyl-carrier protein] <=> trans-Hex-2-enoyl-[acp] + H2O (R04954, EC 4.2.1.59). Catalysed by 3-hydroxyacyl-[acyl-carrier protein] dehydratase / trans-2-decenoyl-[acyl-carrier protein] isomerase: fabA; 3-hydroxyacyl-[acyl-carrier-protein] dehydratase: fabZ.
8. trans-Hex-2-enoyl-[acp] <=> Hexanoyl-[acp]. Hexanoyl-[acp] + NAD+ <=> trans-Hex-2-enoyl-[acp] + NADH + H+ (R04955, EC 1.3.1.9). Catalysed by enoyl-[acyl-carrier protein] reductase I: fabI. Alternatively: Hexanoyl-[acp] + NADP+ <=> trans-Hex-2-enoyl-[acp] + NADPH + H+ (R04956, EC 1.3.1.10). Catalysed by enoyl-[acyl-carrier protein] reductase I: fabI.
9. Hexanoyl-[acp] + Malonyl-[acyl-carrier protein] => 3-Oxooctanoyl-[acp]. Hexanoyl-[acp] + Malonyl-[acyl-carrier protein] <=> 3-Oxooctanoyl-[acp] + CO2 + Acyl-carrier protein (R04957, EC 2.3.1.179, 2.3.1.41). Catalysed by 3-oxoacyl-[acyl-carrier-protein] synthase I: fabB; 3-oxoacyl-[acyl-carrier-protein] synthase II: fabF.
10. 3-Oxooctanoyl-[acp] <=> (3R)-3-Hydroxyoctanoyl-[acyl-carrier protein]. (3R)-3-Hydroxyoctanoyl-[acyl-carrier protein] + NADP+ <=> 3-Oxooctanoyl-[acp] + NADPH + H+ (R04536, EC 1.1.1.100). Catalysed by 3-oxoacyl-[acyl-carrier protein] reductase: ABS361_06325.
11. (3R)-3-Hydroxyoctanoyl-[acyl-carrier protein] <=> trans-Oct-2-enoyl-[acp]. (3R)-3-Hydroxyoctanoyl-[acyl-carrier protein] <=> trans-Oct-2-enoyl-[acp] + H2O (R04537, EC 4.2.1.59). Catalysed by 3-hydroxyacyl-[acyl-carrier protein] dehydratase / trans-2-decenoyl-[acyl-carrier protein] isomerase: fabA; 3-hydroxyacyl-[acyl-carrier-protein] dehydratase: fabZ.
12. trans-Oct-2-enoyl-[acp] <=> Octanoyl-[acp]. Octanoyl-[acp] + NAD+ <=> trans-Oct-2-enoyl-[acp] + NADH + H+ (R04958, EC 1.3.1.9). Catalysed by enoyl-[acyl-carrier protein] reductase I: fabI. Alternatively: Octanoyl-[acp] + NADP+ <=> trans-Oct-2-enoyl-[acp] + NADPH + H+ (R04959, EC 1.3.1.10). Catalysed by enoyl-[acyl-carrier protein] reductase I: fabI.
13. Octanoyl-[acp] + Malonyl-[acyl-carrier protein] => 3-Oxodecanoyl-[acp]. Octanoyl-[acp] + Malonyl-[acyl-carrier protein] <=> 3-Oxodecanoyl-[acp] + CO2 + Acyl-carrier protein (R04960, EC 2.3.1.179, 2.3.1.41). Catalysed by 3-oxoacyl-[acyl-carrier-protein] synthase I: fabB; 3-oxoacyl-[acyl-carrier-protein] synthase II: fabF.
14. 3-Oxodecanoyl-[acp] <=> (3R)-3-Hydroxydecanoyl-[acyl-carrier protein]. (3R)-3-Hydroxydecanoyl-[acyl-carrier protein] + NADP+ <=> 3-Oxodecanoyl-[acp] + NADPH (R04534, EC 1.1.1.100). Catalysed by 3-oxoacyl-[acyl-carrier protein] reductase: ABS361_06325.
15. (3R)-3-Hydroxydecanoyl-[acyl-carrier protein] <=> trans-Dec-2-enoyl-[acp]. (3R)-3-Hydroxydecanoyl-[acyl-carrier protein] <=> trans-Dec-2-enoyl-[acp] + H2O (R04535, EC 4.2.1.59). Catalysed by 3-hydroxyacyl-[acyl-carrier protein] dehydratase / trans-2-decenoyl-[acyl-carrier protein] isomerase: fabA; 3-hydroxyacyl-[acyl-carrier-protein] dehydratase: fabZ.
16. trans-Dec-2-enoyl-[acp] <=> Decanoyl-[acp]. Decanoyl-[acp] + NAD+ <=> trans-Dec-2-enoyl-[acp] + NADH + H+ (R04961, EC 1.3.1.9). Catalysed by enoyl-[acyl-carrier protein] reductase I: fabI. Alternatively: Decanoyl-[acp] + NADP+ <=> trans-Dec-2-enoyl-[acp] + NADPH + H+ (R04962, EC 1.3.1.10). Catalysed by enoyl-[acyl-carrier protein] reductase I: fabI.
17. Decanoyl-[acp] + Malonyl-[acyl-carrier protein] => 3-Oxododecanoyl-[acp]. Decanoyl-[acp] + Malonyl-[acyl-carrier protein] <=> 3-Oxododecanoyl-[acp] + CO2 + Acyl-carrier protein (R04963, EC 2.3.1.179, 2.3.1.41). Catalysed by 3-oxoacyl-[acyl-carrier-protein] synthase I: fabB; 3-oxoacyl-[acyl-carrier-protein] synthase II: fabF.
18. 3-Oxododecanoyl-[acp] <=> (3R)-3-Hydroxydodecanoyl-[acyl-carrier protein]. (3R)-3-Hydroxydodecanoyl-[acyl-carrier protein] + NADP+ <=> 3-Oxododecanoyl-[acp] + NADPH + H+ (R04964, EC 1.1.1.100). Catalysed by 3-oxoacyl-[acyl-carrier protein] reductase: ABS361_06325.
19. (3R)-3-Hydroxydodecanoyl-[acyl-carrier protein] <=> trans-Dodec-2-enoyl-[acp]. (3R)-3-Hydroxydodecanoyl-[acyl-carrier protein] <=> trans-Dodec-2-enoyl-[acp] + H2O (R04965, EC 4.2.1.59). Catalysed by 3-hydroxyacyl-[acyl-carrier protein] dehydratase / trans-2-decenoyl-[acyl-carrier protein] isomerase: fabA; 3-hydroxyacyl-[acyl-carrier-protein] dehydratase: fabZ.
20. trans-Dodec-2-enoyl-[acp] <=> Dodecanoyl-[acyl-carrier protein]. Dodecanoyl-[acyl-carrier protein] + NAD+ <=> trans-Dodec-2-enoyl-[acp] + NADH + H+ (R04724, EC 1.3.1.9). Catalysed by enoyl-[acyl-carrier protein] reductase I: fabI. Alternatively: Dodecanoyl-[acyl-carrier protein] + NADP+ <=> trans-Dodec-2-enoyl-[acp] + NADPH + H+ (R04725, EC 1.3.1.10). Catalysed by enoyl-[acyl-carrier protein] reductase I: fabI.
21. Dodecanoyl-[acyl-carrier protein] + Malonyl-[acyl-carrier protein] => 3-Oxotetradecanoyl-[acp]. Dodecanoyl-[acyl-carrier protein] + Malonyl-[acyl-carrier protein] <=> 3-Oxotetradecanoyl-[acp] + CO2 + Acyl-carrier protein (R04726, EC 2.3.1.179, 2.3.1.41). Catalysed by 3-oxoacyl-[acyl-carrier-protein] synthase I: fabB; 3-oxoacyl-[acyl-carrier-protein] synthase II: fabF.
22. 3-Oxotetradecanoyl-[acp] <=> (3R)-3-Hydroxytetradecanoyl-[acyl-carrier protein]. (3R)-3-Hydroxytetradecanoyl-[acyl-carrier protein] + NADP+ <=> 3-Oxotetradecanoyl-[acp] + NADPH + H+ (R04566, EC 1.1.1.100). Catalysed by 3-oxoacyl-[acyl-carrier protein] reductase: ABS361_06325.
23. (3R)-3-Hydroxytetradecanoyl-[acyl-carrier protein] <=> trans-Tetradec-2-enoyl-[acp]. (3R)-3-Hydroxytetradecanoyl-[acyl-carrier protein] <=> trans-Tetradec-2-enoyl-[acp] + H2O (R04568, EC 4.2.1.59). Catalysed by 3-hydroxyacyl-[acyl-carrier protein] dehydratase / trans-2-decenoyl-[acyl-carrier protein] isomerase: fabA; 3-hydroxyacyl-[acyl-carrier-protein] dehydratase: fabZ.
24. trans-Tetradec-2-enoyl-[acp] <=> Tetradecanoyl-[acp]. Tetradecanoyl-[acp] + NAD+ <=> trans-Tetradec-2-enoyl-[acp] + NADH + H+ (R04966, EC 1.3.1.9). Catalysed by enoyl-[acyl-carrier protein] reductase I: fabI. Alternatively: Tetradecanoyl-[acp] + NADP+ <=> trans-Tetradec-2-enoyl-[acp] + NADPH + H+ (R04967, EC 1.3.1.10). Catalysed by enoyl-[acyl-carrier protein] reductase I: fabI.
25. Tetradecanoyl-[acp] + Malonyl-[acyl-carrier protein] => 3-Oxohexadecanoyl-[acp]. Tetradecanoyl-[acp] + Malonyl-[acyl-carrier protein] <=> 3-Oxohexadecanoyl-[acp] + CO2 + Acyl-carrier protein (R04968, EC 2.3.1.179, 2.3.1.41). Catalysed by 3-oxoacyl-[acyl-carrier-protein] synthase I: fabB; 3-oxoacyl-[acyl-carrier-protein] synthase II: fabF.
26. 3-Oxohexadecanoyl-[acp] <=> (3R)-3-Hydroxypalmitoyl-[acyl-carrier protein]. (3R)-3-Hydroxypalmitoyl-[acyl-carrier protein] + NADP+ <=> 3-Oxohexadecanoyl-[acp] + NADPH + H+ (R04543, EC 1.1.1.100). Catalysed by 3-oxoacyl-[acyl-carrier protein] reductase: ABS361_06325.
27. (3R)-3-Hydroxypalmitoyl-[acyl-carrier protein] <=> trans-Hexadec-2-enoyl-[acp]. (3R)-3-Hydroxypalmitoyl-[acyl-carrier protein] <=> trans-Hexadec-2-enoyl-[acp] + H2O (R04544, EC 4.2.1.59). Catalysed by 3-hydroxyacyl-[acyl-carrier protein] dehydratase / trans-2-decenoyl-[acyl-carrier protein] isomerase: fabA; 3-hydroxyacyl-[acyl-carrier-protein] dehydratase: fabZ.
28. trans-Hexadec-2-enoyl-[acp] <=> Hexadecanoyl-[acp]. Hexadecanoyl-[acp] + NAD+ <=> trans-Hexadec-2-enoyl-[acp] + NADH + H+ (R04969, EC 1.3.1.9). Catalysed by enoyl-[acyl-carrier protein] reductase I: fabI. Alternatively: Hexadecanoyl-[acp] + NADP+ <=> trans-Hexadec-2-enoyl-[acp] + NADPH + H+ (R04970, EC 1.3.1.10). Catalysed by enoyl-[acyl-carrier protein] reductase I: fabI.

## Fatty acid biosynthesis, initiation (module M00082, partly present)
1. Acetyl-CoA <=> Malonyl-CoA. ATP + Acetyl-CoA + HCO3- <=> ADP + Orthophosphate + Malonyl-CoA (R00742, EC 6.4.1.2). Catalysed by acetyl-CoA carboxylase, biotin carboxylase subunit: accC (ABS361_06000); acetyl-CoA carboxylase carboxyl transferase subunit beta: accD (ABS361_17815); acetyl-CoA carboxylase biotin carboxyl carrier protein: accB (ABS361_06005).
2. Malonyl-CoA => Malonyl-[acyl-carrier protein]. Malonyl-CoA + Acyl-carrier protein <=> CoA + Malonyl-[acyl-carrier protein] (R01626, EC 2.3.1.39). Catalysed by [acyl-carrier-protein] S-malonyltransferase: fabD (ABS361_09830), fabD (ABS361_10800).
3. From the substrate of step 1: Acetyl-CoA => Acetyl-[acyl-carrier protein]. Reaction R01624.
4. Acetyl-[acyl-carrier protein] + Malonyl-[acyl-carrier protein] => Acetoacetyl-[acp]. Reaction R04355 (fabB, fabF), as in step 1 of module M00083.
- Alternative to steps 3-4: Acetyl-CoA + Malonyl-[acyl-carrier protein] => Acetoacetyl-[acp]. Acetyl-CoA + Malonyl-[acyl-carrier protein] <=> Acetoacetyl-[acp] + CoA + CO2 (R10707, EC 2.3.1.180). Catalysed by 3-oxoacyl-[acyl-carrier-protein] synthase III: ABS361_10360.

## Further reactions
- Hexadecanoic acid => Palmitoyl-CoA. ATP + Hexadecanoic acid + CoA <=> AMP + Palmitoyl-CoA + Diphosphate (R01280, EC 6.2.1.3). Catalysed by long-chain-fatty-acid---CoA ligase: ABS361_15790.
- Acyl-[acyl-carrier protein] + Malonyl-[acyl-carrier protein] => 3-Oxoacyl-[acyl-carrier protein]. Acyl-[acyl-carrier protein] + Malonyl-[acyl-carrier protein] <=> 3-Oxoacyl-[acyl-carrier protein] + CO2 + Acyl-carrier protein (R02768, EC 2.3.1.179, 2.3.1.41). Catalysed by 3-oxoacyl-[acyl-carrier-protein] synthase I: fabB; 3-oxoacyl-[acyl-carrier-protein] synthase II: fabF.
- 3-Oxoacyl-[acyl-carrier protein] <=> (3R)-3-Hydroxyacyl-[acyl-carrier protein]. (3R)-3-Hydroxyacyl-[acyl-carrier protein] + NADP+ <=> 3-Oxoacyl-[acyl-carrier protein] + NADPH + H+ (R02767, EC 1.1.1.100). Catalysed by 3-oxoacyl-[acyl-carrier protein] reductase: ABS361_06325.
- (3R)-3-Hydroxyacyl-[acyl-carrier protein] <=> trans-2,3-Dehydroacyl-[acyl-carrier protein]. (3R)-3-Hydroxyacyl-[acyl-carrier protein] <=> trans-2,3-Dehydroacyl-[acyl-carrier protein] + H2O (R10208, EC 4.2.1.59). Catalysed by 3-hydroxyacyl-[acyl-carrier protein] dehydratase / trans-2-decenoyl-[acyl-carrier protein] isomerase: fabA; 3-hydroxyacyl-[acyl-carrier-protein] dehydratase: fabZ.
- trans-2,3-Dehydroacyl-[acyl-carrier protein] <=> Acyl-[acyl-carrier protein]. Acyl-[acyl-carrier protein] + NAD+ <=> trans-2,3-Dehydroacyl-[acyl-carrier protein] + NADH + H+ (R01403, EC 1.3.1.9). Catalysed by enoyl-[acyl-carrier protein] reductase I: fabI.
- trans-2,3-Dehydroacyl-[acyl-carrier protein] <=> Acyl-[acyl-carrier protein]. Acyl-[acyl-carrier protein] + NADP+ <=> trans-2,3-Dehydroacyl-[acyl-carrier protein] + NADPH + H+ (R01404, EC 1.3.1.10). Catalysed by enoyl-[acyl-carrier protein] reductase I: fabI.
- Hexadecanoyl-[acp] + Malonyl-[acyl-carrier protein] => 3-Oxostearoyl-[acp]. Hexadecanoyl-[acp] + Malonyl-[acyl-carrier protein] <=> 3-Oxostearoyl-[acp] + Acyl-carrier protein + CO2 (R07762, EC 2.3.1.179, 2.3.1.41). Catalysed by 3-oxoacyl-[acyl-carrier-protein] synthase I: fabB; 3-oxoacyl-[acyl-carrier-protein] synthase II: fabF.
- 3-Oxostearoyl-[acp] <=> (3R)-3-Hydroxyoctadecanoyl-[acyl-carrier protein]. 3-Oxostearoyl-[acp] + NADPH + H+ <=> (3R)-3-Hydroxyoctadecanoyl-[acyl-carrier protein] + NADP+ (R07763, EC 1.1.1.100). Catalysed by 3-oxoacyl-[acyl-carrier protein] reductase: ABS361_06325.
- (3R)-3-Hydroxyoctadecanoyl-[acyl-carrier protein] <=> (2E)-Octadecenoyl-[acp]. (3R)-3-Hydroxyoctadecanoyl-[acyl-carrier protein] <=> (2E)-Octadecenoyl-[acp] + H2O (R07764, EC 2.3.1.-, 4.2.1.-). Catalysed by 3-hydroxyacyl-[acyl-carrier-protein] dehydratase: fabZ.
- (2E)-Octadecenoyl-[acp] <=> Octadecanoyl-[acyl-carrier protein]. (2E)-Octadecenoyl-[acp] + NADH + H+ <=> Octadecanoyl-[acyl-carrier protein] + NAD+ (R07765, EC 1.3.1.9). Catalysed by enoyl-[acyl-carrier protein] reductase I: fabI.
- trans-Dec-2-enoyl-[acp] <=> cis-Dec-3-enoyl-[acp] (R07639, EC 5.3.3.14). Catalysed by 3-hydroxyacyl-[acyl-carrier protein] dehydratase / trans-2-decenoyl-[acyl-carrier protein] isomerase: fabA.
- Long-chain fatty acid => Long-chain acyl-CoA. ATP + Long-chain fatty acid + CoA <=> AMP + Diphosphate + Long-chain acyl-CoA (R00390, EC 6.2.1.3). Catalysed by long-chain-fatty-acid---CoA ligase: ABS361_15790.

## Modules complete in this genome
- beta-Oxidation, acyl-CoA synthesis (M00086)
- Fatty acid biosynthesis, elongation (M00083)
